Oxidative phosphorylation in Amycolatopsis coloradensis

Class: Energy metabolism. Proteins placed by automatic annotation (unreviewed entries).

Member: cytochrome-c oxidase (EC 7.1.1.9). Genes: BS329_18635 (A0A1R0KRL2), BS329_01630 (A0A1R0L3Y5)
  4 Fe(II)-[cytochrome c] + O2 + 8 H(+)(in) = 4 Fe(III)-[cytochrome c] + 2 H2O + 4 H(+)(out) [RHEA:11436]
